AGORA2 Colibacter massiliensis DSM 103304: Glutathione metabolism
Organism: Colibacter massiliensis DSM 103304
5 reactions and 6 genes.

1. (5-Glutamyl)-peptide:amino-acid 5-glutamyltransferase (5GLUP5T1), EC 2.3.2.2
   L-3-Cyanoalanine + L-glutamate + proton <=> gamma-Glutamyl-beta-cyanoalanine + Water  (cytosol)
   Genes: BQ2674_RS07650

2. (5-Glutamyl)-peptide:amino-acid 5-glutamyltransferase (5GLUP5T2), EC 2.3.2.2
   L-3-Cyanoalanine + L-glutamate + 2 proton => gamma-Glutamyl-3-aminopropiononitrile + Carbon dioxide + Water  (cytosol)
   Genes: BQ2674_RS07650

3. Alanyl Aminopeptidase (Cys-Gly) (AMPTASECG), EC 3.4.11.1, 3.4.11.2, 3.4.11.23, 3.4.13.-, 3.4.13.18
   L-cysteinylglycine + Water => L-cysteine + Glycine  (cytosol)
   Genes: BQ2674_RS05710 or BQ2674_RS04255 or (BQ2674_RS06045 or BQ2674_RS02625)

4. Gamma-glutamyltransferase (GGTA), EC 2.3.2.2
   L-cysteinylglycine + L-glutamate => Reduced glutathione + Water  (cytosol)
   Genes: BQ2674_RS07650

5. Glutathione Peroxidase (GTHP), EC 1.11.1.9
   2 Reduced glutathione + Hydrogen peroxide => Oxidized glutathione + 2 Water  (cytosol)
   Genes: BQ2674_RS05655